Amino sugar and nucleotide sugar metabolism - Kineococcus sp. DHX-1
KEGG pathway kih00520
Organism: Kineococcus sp. DHX-1
The steps and any description are KEGG's general ones. This genome's genes are matched to them by orthology.
Only part of this genome's gene assignments is listed here.
Class: Metabolism > Glycan biosynthesis and metabolism

UDP-GlcNAc biosynthesis, prokaryotes, Fru-6P => UDP-GlcNAc (module M00909, complete in this genome):
1. D-Fructose 6-phosphate => D-Glucosamine 6-phosphate. Reaction R00768.
2. D-Glucosamine 6-phosphate <=> alpha-D-Glucosamine 1-phosphate. Reaction R02060.
3. alpha-D-Glucosamine 1-phosphate => N-Acetyl-alpha-D-glucosamine 1-phosphate. Acetyl-CoA + alpha-D-Glucosamine 1-phosphate <=> CoA + N-Acetyl-alpha-D-glucosamine 1-phosphate (R05332, EC 2.3.1.157). Catalysed by bifunctional UDP-N-acetylglucosamine pyrophosphorylase / glucosamine-1-phosphate N-acetyltransferase: glmU (ACFEMC_14535).
4. N-Acetyl-alpha-D-glucosamine 1-phosphate => UDP-N-acetyl-alpha-D-glucosamine. UTP + N-Acetyl-alpha-D-glucosamine 1-phosphate <=> Diphosphate + UDP-N-acetyl-alpha-D-glucosamine (R00416, EC 2.7.7.23). Catalysed by bifunctional UDP-N-acetylglucosamine pyrophosphorylase / glucosamine-1-phosphate N-acetyltransferase: glmU.

UDP-Glc biosynthesis, Glc => UDP-Glc (module M00549, partly present):
1. alpha-D-Glucose => alpha-D-Glucose 6-phosphate. Polyphosphate + alpha-D-Glucose <=> Polyphosphate + alpha-D-Glucose 6-phosphate (R02189, EC 2.7.1.63). Catalysed by polyphosphate glucokinase: ppgK (ACFEMC_07210).
2. alpha-D-Glucose 6-phosphate <=> D-Glucose 1-phosphate. D-Glucose 1-phosphate <=> alpha-D-Glucose 6-phosphate (R00959, EC 5.4.2.2). Catalysed by phosphoglucomutase: pgm (ACFEMC_21160).
3. D-Glucose 1-phosphate <=> UDP-glucose. Reaction R00289.

Further reactions:
UDP-glucose <=> UDP-alpha-D-galactose (R00291, EC 5.1.3.2). Catalysed by UDP-glucose 4-epimerase: galE (ACFEMC_16625).

Modules complete in this genome:
UDP-GlcNAc biosynthesis, prokaryotes, Fru-6P => UDP-GlcNAc (M00909)
UDP-MurNAc biosynthesis, Fru-6P => UDP-MurNAc (M00995)
UDP-Galf biosynthesis, UDP-Glc => UDP-Galf (M01004)
